L-Nδ-acetylornithine biosynthesis

Organism: Zea mays Oh43
Source: MaizeGDB_E2P2_Oh43 E2P2 pathway table (computationally predicted pathway/genome database)

Identifier: PWY-6922
Synonyms: L-N5-acetylornithine biosynthesis; Nδ-acetyl-L-ornithine biosynthesis; L-N-delta-acetylornithine biosynthesis; L-N-delta-acetylornithine biosynthesis; Nδ-acetyl-L-ornithine biosynthesis; L-N5-acetylornithine biosynthesis
Pathway class: L-Ornithine Biosynthesis
Evidence in the reference record: experimental
References: PMID 21917546

Summary (from the reference record of this pathway):
General Background Plants produce a number of non-standard amino acids that are not incorporated into proteins, including L-Nδ-acetylornithine [PMID 11354600, 12720365, 21917546]. Although some of these amino acids participate in primary metabolism, others may play a role in plant defense by directly causing harm to the attacking pathogen or herbivore or by making nitrogen less available to it (see refs in [PMID 21917546]). Elevated levels of L-Nδ-acetylornithine are produced in response to attack by several different insects, as well as the volatile phytohormone methyl jasmonate (MeJA) in Arabidopsis, and this compound can be detected in phloem exudates. L-Nδ-acetylornithine appears to act as a defense compound against phloem-feeding herbivores in Arabidopsis thaliana col where its effects may be both direct and indirect [PMID 21917546]. L-Nδ-acetylornithine has been detected in a number of different plants, including 25 ecotypes of Arabidopsis thaliana col. Within its larger taxonomic family, the Brassicaceae, this compound was also detected in Arabidopsis shokei, Arabidopsis suecica, Capsella rubella and Boechera stricta but it was not found in at least nine other related species that were tested including Brassica oleracea, Camelina sativa, and Thellungiella salsuginea [PMID 21917546]. However, L-Nδ-acetylornithine has been reported to exist in a number of other non-Brassicaceae plant species including Corydalis ochotensis, Asplenium nidus, Bistorta bistortoides and in the seeds of legumes such as Medicago truncatula, but its presence in other species, including several grasses, remains controversial [PMID 11809451, 21917546]. Outside of plants, L-Nδ-acetylornithine has been detected in mushrooms and in sea cucumber, but it is unclear how this non-standard amino acid is produced in these organisms. About This Pathway L-Nδ-acetylornithine can be produced from at least three different amino acids, namely, proline, arginine, and glutamate, based on radiotracer studies. It is likely that these are first transformed into the non-standard amino acid L-ornithine before they are acetylated by NATA1 [PMID 21917546]. Up-regulation of the flux through this pathway in Arabidopsis thaliana col appears to be regulated, at least in part, through changes in NATA1 transcript levels since stimuli such as MeJA and insect herbivory appear to cause increased levels of NATA1 expression followed by increased levels of L-Nδ-acetylornithine. There is evidence that L-Nδ-acetylornithine must also be broken down in Arabidopsis, but the catabolic pathway has not been uncovered to date [PMID 21917546].

Reaction steps:
1. L-glutamate + ATP => γ-L-glutamyl 5-phosphate + ADP (EC 2.7.2.11; GLUTKIN-RXN)
   enzyme: glutamate 5-kinase, encoded by Zm00039ab139570, Zm00039ab295410, Zm00039ab355030, Zm00039ab375620
2. γ-L-glutamyl 5-phosphate + NADPH + H+ => L-glutamate 5-semialdehyde + phosphate + NADP+ (EC 1.2.1.41; GLUTSEMIALDEHYDROG-RXN)
   enzyme: glutamate-5-semialdehyde dehydrogenase, encoded by Zm00039ab139570, Zm00039ab295410, Zm00039ab355030, Zm00039ab375620
3. an electron-transfer quinone + L-proline [in] => an electron-transfer quinol + H+ [in] + (S)-1-pyrroline-5-carboxylate [in] (EC 1.5.5.2; RXN-14903; location: inner membrane (sensu Gram-negative Bacteria))
   enzyme: proline dehydrogenase, encoded by Zm00039ab023310, Zm00039ab399690
4. H+ + H2O + (S)-1-pyrroline-5-carboxylate <=> L-glutamate 5-semialdehyde (SPONTPRO-RXN; spontaneous)
5. L-glutamate + L-glutamate 5-semialdehyde => L-ornithine + 2-oxoglutarate (EC 2.6.1.13; ORNITHINE-GLU-AMINOTRANSFERASE-RXN)
   enzyme: ornithine aminotransferase, encoded by Zm00039ab050930
   follows step 2
6. H2O + L-arginine => urea + L-ornithine (EC 3.5.3.1; ARGINASE-RXN)
   enzyme: arginase, encoded by Zm00039ab428010
7. L-ornithine => L-Nδ-acetylornithine (EC 2.3.1; RXN-12667)
   enzyme: enzyme, encoded by Zm00039ab060990, Zm00039ab061000, Zm00039ab061010, Zm00039ab217820, Zm00039ab421550
   follows step 5

Genes (13): Zm00039ab139570, Zm00039ab295410, Zm00039ab355030, Zm00039ab375620, Zm00039ab023310, Zm00039ab399690, Zm00039ab050930, Zm00039ab428010, Zm00039ab060990, Zm00039ab061000, Zm00039ab061010, Zm00039ab217820, Zm00039ab421550
